Tricarboxylic acid cycle in Aequorivita antarctica

Class: Carbohydrate metabolism. Proteins placed by automatic annotation (unreviewed entries).

Sub-pathway: (S)-malate from fumarate
Step 1 of 1: fumarate hydratase (EC 4.2.1.2). Genes: fumC (ESU54_07700, A0A5C6Z0R2)
  (S)-malate = fumarate + H2O [RHEA:12460]

Sub-pathway: oxaloacetate from (S)-malate (quinone route)
Step 1 of 1: malate dehydrogenase (quinone) (EC 1.1.5.4). Genes: mqo (ESU54_15650, A0A5C6YVR6)
  (S)-malate + a quinone = a quinol + oxaloacetate [RHEA:46012]

Sub-pathway: isocitrate from oxaloacetate
Step 1 of 2: citrate synthase (unknown stereospecificity) (EC 2.3.3.16); citrate (Si)-synthase (EC 2.3.3.1). Genes: ESU54_10220 (A0A5C6Z0N7)
  oxaloacetate + acetyl-CoA + H2O = citrate + CoA + H(+) [RHEA:16845]
Step 2 of 2: aconitate hydratase (EC 4.2.1.3). Genes: acnA (ESU54_15860, A0A5C6YWJ9), ESU54_14090 (A0A5C6YX77)
  citrate = D-threo-isocitrate [RHEA:10336]

Sub-pathway: succinate from succinyl-CoA (ligase route)
Step 1 of 1: succinate--CoA ligase (ADP-forming) (EC 6.2.1.5); succinate--CoA ligase (GDP-forming) (EC 6.2.1.4). Genes: sucC (ESU54_13615, A0A5C6YYF9), sucD (ESU54_04280, A0A5C6Z3M3)
  succinate + ATP + CoA = succinyl-CoA + ADP + phosphate [RHEA:17661]
  GTP + succinate + CoA = succinyl-CoA + GDP + phosphate [RHEA:22120]
